Acetyl-CoA biosynthesis in Blautia segnis

Class: Metabolic intermediate biosynthesis. Proteins placed by automatic annotation (unreviewed entries).

Sub-pathway: acetyl-CoA from acetate
Step 1 of 2: acetate kinase (EC 2.7.2.1). Genes: ackA (H8S54_11120, A0A8I0AJV6)
  acetate + ATP = acetyl phosphate + ADP [RHEA:11352]
